IMP biosynthesis via salvage pathway in Corynebacterium pollutisoli

Class: Purine metabolism. Proteins placed by automatic annotation (unreviewed entries).

Sub-pathway: IMP from hypoxanthine
Step 1 of 1: hypoxanthine phosphoribosyltransferase (EC 2.4.2.8). Genes: SAMN06295981_1220 (A0A1X7J303)
  IMP + diphosphate = hypoxanthine + 5-phospho-alpha-D-ribose 1-diphosphate [RHEA:17973]
  GMP + diphosphate = guanine + 5-phospho-alpha-D-ribose 1-diphosphate [RHEA:25424]
